# Calcium signaling pathway - Anarhichas minor (spotted wolffish)
KEGG pathway amir04020
Organism: Anarhichas minor (spotted wolffish) (Eukaryotes > Animals > Fishes > other Teleostei)
Derived from the reference map by orthology, which does not show that the pathway is active here.
Only part of this genome's gene assignments is listed here.
Class: Environmental Information Processing > Signal transduction

Ca2+ that enters the cell from the outside is a principal source of signal Ca2+. Entry of Ca2+ is driven by the presence of a large electrochemical gradient across the plasma membrane. Cells use this external source of signal Ca2+ by activating various entry channels with widely different properties. The voltage-operated channels (VOCs) are found in excitable cells and generate the rapid Ca2+ fluxes that control fast cellular processes. There are many other Ca2+-entry channels, such as the receptor-operated channels (ROCs), for example the NMDA (N-methyl-D-aspartate) receptors (NMDARs) that respond to glutamate. There also are second-messenger-operated channels (SMOCs) and store-operated channels (SOCs). The other principal source of Ca2+ for signalling is the internal stores that are located primarily in the endoplasmic/sarcoplasmic reticulum (ER/SR), in which inositol-1,4,5-trisphosphate receptors (IP3Rs) or ryanodine receptors (RYRs) regulate the release of Ca2+. The principal activator of these channels is Ca2+ itself and this process of Ca2+-induced Ca2+ release is central to the mechanism of Ca2+ signalling. Various second messengers or modulators also control the release of Ca2+. IP3, which is generated by pathways using different isoforms of phospholipase C (PLCbeta, delta, epsilon, gamma and zeta), regulates the IP3Rs. Cyclic ADP-ribose (cADPR) releases Ca2+ via RYRs. Nicotinic acid adenine dinucleotide phosphate (NAADP) may activate a distinct Ca2+ release mechanism on separate acidic Ca2+ stores. Ca2+ release via the NAADP-sensitive mechanism may also feedback onto either RYRs or IP3Rs. cADPR and NAADP are generated by CD38. This enzyme might be sensitive to the cellular metabolism, as ATP and NADH inhibit it. The influx of Ca2+ from the environment or release from internal stores causes a very rapid and dramatic increase in cytoplasmic calcium concentration, which has been widely exploited for signal transduction. Some proteins, such as troponin C (TnC) involved in muscle contraction, directly bind to and sense Ca2+. However, in other cases Ca2+ is sensed through intermediate calcium sensors such as calmodulin (CALM).

## Interactions and regulation (reference wiring, genes placed by orthology)
Key: -> activation, -| inhibition, => induced expression, =| repressed expression, --- binding, -+- dissociation, ..> indirect effect, -/- lost interaction, ... state change.
142935192 [SLC8A] is linked to Sodium cation and Calcium cation (relation type not given)
Calcium cation is linked to plcd3a group (plcd3a, plcd4a, plcd4b, 142937592 [PLCD], 142951502 [PLCD]) and mcu (relation type not given)
plcd3a group is linked to itpr1b/itpr2/142970547 [ITPR1] via D-myo-Inositol 1,4,5-trisphosphate
plcd3a group is linked to prkcab/prkcaa/prkcg via Diacylglycerol
itpr1b/itpr2/142970547 [ITPR1] is linked to Calcium cation (relation type not given)
prkcab/prkcaa/prkcg is linked to Calcium cation (relation type not given)
chrm3a group (chrm3a, adrb1, drd1b, drd1a, htr5ab, htr6, adora2b) -> gnas/142970364 [GNAS]/142956044 [GNAL]
gnas/142970364 [GNAS]/142956044 [GNAL] -> adcy1a group (adcy1a, adcy2a, adcy3a, adcy7, adcy8, 142956821 [ADCY1], 142931434 [ADCY2], 142942402 [ADCY3], 142941888 [ADCY8])
adcy1a group is linked to prkacaa group (prkacaa, prkacba, prkacbb, 142948413 [PKA]) via 3',5'-Cyclic AMP
prkacaa group -| pln2 (phosphorylation)
pln2 -| atp2a2b group (atp2a2b, atp2a1, atp2a1l, atp2a3, 142949426 [ATP2A], 142964188 [ATP2A])
atp2a2b group is linked to Calcium cation (relation type not given)
atp2b3b group (atp2b3b, atp2b2, atp2b1a, 142947809 [ATP2B], 142954682 [ATP2B]) is linked to Calcium cation (relation type not given)
stim1a/stim1b/stim2b -> orai1b/orai2/142964479 [ORAI1]
orai1b/orai2/142964479 [ORAI1] is linked to Calcium cation (relation type not given)
sln -| atp2a2b group
The complex of vdac1/vdac3/142969712 [VDAC3] + slc25a4/slc25a5/142960446 [SLC25A4S] is linked to Calcium cation (relation type not given)
tnnc2.1/tnnc2.2 is linked to Calcium cation (relation type not given)
cacna1c/cacna1db/cacna1da is linked to Calcium cation (relation type not given)
cacna1c/cacna1db/cacna1da -> ryr1b group (ryr1b, ryr2a, ryr3, 142959946 [RYR1], 142931667 [RYR2], 142968292 [RYR3])
ryr1b group is linked to Calcium cation (relation type not given)
cacna1ba group (cacna1ba, cacna1bb, cacna1ea, cacna1eb) is linked to Calcium cation (relation type not given)
chrna7a group (chrna7a, chrna11, grin2aa, grin2ca, grin2db, p2rx2, p2rx3b, p2rx3a, p2rx5, 142948675 [CHRNA7], 142963162 [CHRNA7], 142951387 [GRIN2C], 142968507 [GRIN3B]) is linked to Calcium cation (relation type not given)
phkg2 group (phkg2, phkb, phka1a, 142959488 [PHKG], 142933564 [PHKA_B]) --- calm2a group (calm2a, calm3a, calm1a, 142933454 [CALM], 142942212 [CALM])
calm2a group is linked to Calcium cation (relation type not given)
calm2a group -> adcy3a group (adcy1a, adcy3a, adcy8, 142956821 [ADCY1], 142942402 [ADCY3], 142941888 [ADCY8])
calm2a group --- nos1
ppp3cca group (ppp3cca, ppp3ccb, ppp3ca, ppp3cb, ppp3r1a, ppp3r1b, 142971690 [PPP3C]) --- calm2a group
ppp3cca group -> nfatc1 group (nfatc1, nfatc3a, nfatc4, 142955197 [NFATC1]) (dephosphorylation)
camk1da group (camk1da, camk1db, camk1b, camk1a, camk2a, camk2d1, camk2d2, camk2b2, 142949860 [CAMK1], 142931676 [CAMK2], 142952019 [CAMK2], 142964650 [CAMK2], 142935011 [CAMK4]) --- calm2a group
pdgfab group (pdgfab, fgf8a, fgf17, fgf7, fgf22, fgf8b, fgf4, fgf3, fgf10b, fgf16, fgf20b, fgf18a, fgf5, fgf24, fgf23, vegfd, vegfc, ngfa, ngfb, hgfb, 142938823 [FGF], 142948633 [FGF], 142971209 [FGF], 142952610 [VEGFC_D], 142971246 [HGF]) -> egfra group (egfra, erbb2, erbb3b, erbb4b, pdgfra, pdgfrb, fgfr1b, fgfr1a, fgfr2, fgfr3, fgfr4, flt4, kdr, ntrk1, ntrk2b, ntrk2a, ntrk3b, met, mst1rb, ret, 142952936 [ERBB4], 142972024 [NTRK3])
egfra group -> plcg1/plcg2/142946885 [PLCG1]
plcg1/plcg2/142946885 [PLCG1] is linked to itpr1b/itpr2/142970547 [ITPR1] via D-myo-Inositol 1,4,5-trisphosphate
plcg1/plcg2/142946885 [PLCG1] is linked to prkcab/prkcaa/prkcg via Diacylglycerol
plcb1l group (plcb1l, plcb4b, plcb3, plcb2, 142964051 [PLCB]) is linked to itpr1b/itpr2/142970547 [ITPR1] via D-myo-Inositol 1,4,5-trisphosphate
plcb1l group is linked to prkcab/prkcaa/prkcg via Diacylglycerol
ptk2bb is linked to Calcium cation (relation type not given)
sphk1 is linked to Sphingosine 1-phosphate (relation type not given)
1-Phosphatidyl-1D-myo-inositol 3,5-bisphosphate is linked to tpcn1 and mcoln1b/mcoln1a/mcoln2 (relation type not given)
mcoln1b/mcoln1a/mcoln2 is linked to Calcium cation (relation type not given)
tpcn1 is linked to Calcium cation (relation type not given)
itpka is linked to Calcium cation (relation type not given)

## Genes
phkg2 (142951744): phosphorylase kinase gamma subunit [K00871; EC 2.7.11.19]
142959488: phosphorylase kinase gamma subunit [K00871; EC 2.7.11.19]
itpka (142968392): 1D-myo-inositol-triphosphate 3-kinase [K00911; EC 2.7.1.127]
142946885: phosphatidylinositol phospholipase C, gamma-1 [K01116; EC 3.1.4.11]
plcg1 (142959789): phosphatidylinositol phospholipase C, gamma-1 [K01116; EC 3.1.4.11]
calm2a (142932848): calmodulin [K02183]
142933454: calmodulin [K02183]
142942212: calmodulin [K02183]
calm3a (142959462): calmodulin [K02183]
calm1a (142967907): calmodulin [K02183]
ngfa (142949593): nerve growth factor, beta [K02582]
ngfb (142955526): nerve growth factor, beta [K02582]
prkcab (142944856): classical protein kinase C alpha type [K02677; EC 2.7.11.13]
prkcaa (142948351): classical protein kinase C alpha type [K02677; EC 2.7.11.13]
ntrk1 (142965625): neurotrophic tyrosine kinase receptor type 1 [K03176; EC 2.7.10.1]
chrm2a (142971159): muscarinic acetylcholine receptor M2 [K04130]
chrm3a (142931772): muscarinic acetylcholine receptor M3 [K04131]
adra1d (142949984): adrenergic receptor alpha-1D [K04137]
adrb1 (142951888): adrenergic receptor beta-1 [K04141]
drd1b (142960459): dopamine receptor D1 [K04144]
drd1a (142963246): dopamine receptor D1 [K04144]
hrh1 (142970327): histamine receptor H1 [K04149]
htr2cl1 (142950765): 5-hydroxytryptamine receptor 2 [K04157]
htr2aa (142971635): 5-hydroxytryptamine receptor 2 [K04157]
htr5ab (142937307): 5-hydroxytryptamine receptor 5 [K04161]
htr6 (142954466): 5-hydroxytryptamine receptor 6 [K04162]
agtr1b (142937718): angiotensin II receptor type 1 [K04166]
142956467: C-X-C chemokine receptor type 4 [K04189]
cxcr4b (142969455): C-X-C chemokine receptor type 4 [K04189]
ntsr1 (142954494): neurotensin receptor 1 [K04211]
avpr1aa (142948097): arginine vasopressin receptor 1A [K04226]
oxtra (142970408): oxytocin receptor [K04229]
oxtrb (142970423): oxytocin receptor [K04229]
lhcgr (142932797): lutropin-choriogonadotropic hormone receptor [K04248]
ptgfr (142946947): prostaglandin F receptor [K04262]
adora2b (142960245): adenosine receptor A2b [K04267]
142949981: thyrotropin-releasing hormone receptor [K04282]
trhra (142955178): thyrotropin-releasing hormone receptor [K04282]
trhrb (142965256): thyrotropin-releasing hormone receptor [K04282]
trhr2 (142972058): thyrotropin-releasing hormone receptor [K04282]
prkacaa (142944750): protein kinase A [K04345; EC 2.7.11.11]
prkacba (142946628): protein kinase A [K04345; EC 2.7.11.11]
142948413: protein kinase A [K04345; EC 2.7.11.11]
prkacbb (142956234): protein kinase A [K04345; EC 2.7.11.11]
ppp3cca (142933863): serine/threonine-protein phosphatase 2B catalytic subunit [K04348; EC 3.1.3.16]
ppp3ccb (142939704): serine/threonine-protein phosphatase 2B catalytic subunit [K04348; EC 3.1.3.16]
ppp3ca (142960162): serine/threonine-protein phosphatase 2B catalytic subunit [K04348; EC 3.1.3.16]
ppp3cb (142963190): serine/threonine-protein phosphatase 2B catalytic subunit [K04348; EC 3.1.3.16]
142971690: serine/threonine-protein phosphatase 2B catalytic subunit [K04348; EC 3.1.3.16]
fgf8a (142932910): fibroblast growth factor [K04358]
fgf17 (142933887): fibroblast growth factor [K04358]
fgf7 (142934306): fibroblast growth factor [K04358]
142938823: fibroblast growth factor [K04358]
fgf22 (142946929): fibroblast growth factor [K04358]
fgf8b (142948504): fibroblast growth factor [K04358]
142948633: fibroblast growth factor [K04358]
fgf4 (142948816): fibroblast growth factor [K04358]
fgf3 (142948821): fibroblast growth factor [K04358]
fgf10b (142957725): fibroblast growth factor [K04358]
fgf16 (142962771): fibroblast growth factor [K04358]
fgf20b (142963102): fibroblast growth factor [K04358]
fgf18a (142963233): fibroblast growth factor [K04358]
fgf5 (142964184): fibroblast growth factor [K04358]
fgf24 (142964735): fibroblast growth factor [K04358]
142971209: fibroblast growth factor [K04358]
pdgfab (142937575): platelet-derived growth factor subunit A [K04359]
ntrk2b (142946727): neurotrophic tyrosine kinase receptor type 2 [K04360; EC 2.7.10.1]
ntrk2a (142957634): neurotrophic tyrosine kinase receptor type 2 [K04360; EC 2.7.10.1]
egfra (142956324): epidermal growth factor receptor [K04361; EC 2.7.10.1]
fgfr1b (142933932): fibroblast growth factor receptor 1 [K04362; EC 2.7.10.1]
fgfr1a (142964445): fibroblast growth factor receptor 1 [K04362; EC 2.7.10.1]
pdgfra (142946217): platelet-derived growth factor receptor alpha [K04363; EC 2.7.10.1]
142955197: nuclear factor of activated T-cells, cytoplasmic 1 [K04446]
nfatc1 (142965447): nuclear factor of activated T-cells, cytoplasmic 1 [K04446]
142931676: calcium/calmodulin-dependent protein kinase (CaM kinase) II [K04515; EC 2.7.11.17]
camk2a (142941044): calcium/calmodulin-dependent protein kinase (CaM kinase) II [K04515; EC 2.7.11.17]
camk2d1 (142946104): calcium/calmodulin-dependent protein kinase (CaM kinase) II [K04515; EC 2.7.11.17]
camk2d2 (142948198): calcium/calmodulin-dependent protein kinase (CaM kinase) II [K04515; EC 2.7.11.17]
142952019: calcium/calmodulin-dependent protein kinase (CaM kinase) II [K04515; EC 2.7.11.17]
142964650: calcium/calmodulin-dependent protein kinase (CaM kinase) II [K04515; EC 2.7.11.17]
camk2b2 (142967569): calcium/calmodulin-dependent protein kinase (CaM kinase) II [K04515; EC 2.7.11.17]
grm5b (142959061): metabotropic glutamate receptor 5 [K04604]
grm5a (142960113): metabotropic glutamate receptor 5 [K04604]
gnas (142952062): guanine nucleotide-binding protein G(s) subunit alpha [K04632]
142970364: guanine nucleotide-binding protein G(s) subunit alpha [K04632]
142956044: guanine nucleotide-binding protein G(olf) subunit alpha [K04633]
sphk1 (142945313): sphingosine kinase [K04718; EC 2.7.1.91]
chrna7a (142934230): nicotinic acetylcholine receptor alpha-7 [K04809]
142948675: nicotinic acetylcholine receptor alpha-7 [K04809]
142963162: nicotinic acetylcholine receptor alpha-7 [K04809]
chrna11 (142965434): nicotinic acetylcholine receptor alpha-7 [K04809]
cacna1ba (142933867): voltage-dependent calcium channel N type alpha-1B [K04849]
cacna1bb (142935442): voltage-dependent calcium channel N type alpha-1B [K04849]
cacna1c (142970937): voltage-dependent calcium channel L type alpha-1C [K04850]
cacna1db (142948603): voltage-dependent calcium channel L type alpha-1D [K04851]
cacna1da (142970333): voltage-dependent calcium channel L type alpha-1D [K04851]
cacna1ea (142946546): voltage-dependent calcium channel R type alpha-1E [K04852]
cacna1eb (142956934): voltage-dependent calcium channel R type alpha-1E [K04852]
itpr1b (142954965): inositol 1,4,5-triphosphate receptor type 1 [K04958]
142970547: inositol 1,4,5-triphosphate receptor type 1 [K04958]
itpr2 (142947359): inositol 1,4,5-triphosphate receptor type 2 [K04959]
ryr1b (142959356): ryanodine receptor 1 [K04961]
142959946: ryanodine receptor 1 [K04961]
142931667: ryanodine receptor 2 [K04962]
ryr2a (142951247): ryanodine receptor 2 [K04962]
ryr3 (142941929): ryanodine receptor 3 [K04963]
142968292: ryanodine receptor 3 [K04963]
mcoln1b (142940985): mucolipin 1 [K04992]
mcoln1a (142948322): mucolipin 1 [K04992]
mcoln2 (142946612): mucolipin 2 [K04993]
erbb2 (142951857): receptor tyrosine-protein kinase erbB-2 [K05083; EC 2.7.10.1]
erbb3b (142954724): receptor tyrosine-protein kinase erbB-3 [K05084; EC 2.7.10.1]
142952936: receptor tyrosine-protein kinase erbB-4 [K05085; EC 2.7.10.1]
erbb4b (142969089): receptor tyrosine-protein kinase erbB-4 [K05085; EC 2.7.10.1]
pdgfrb (142962612): platelet-derived growth factor receptor beta [K05089; EC 2.7.10.1]
fgfr2 (142933250): fibroblast growth factor receptor 2 [K05093; EC 2.7.10.1]
fgfr3 (142967740): fibroblast growth factor receptor 3 [K05094; EC 2.7.10.1]
fgfr4 (142960024): fibroblast growth factor receptor 4 [K05095; EC 2.7.10.1]
flt4 (142962729): FMS-like tyrosine kinase 4 [K05097; EC 2.7.10.1]
kdr (142946901): kinase insert domain protein receptor [K05098; EC 2.7.10.1]
met (142948125): proto-oncogene tyrosine-protein kinase Met [K05099; EC 2.7.10.1]
mst1rb (142954828): macrophage-stimulating 1 receptor [K05100; EC 2.7.10.1]
ntrk3b (142933768): neurotrophic tyrosine kinase, receptor type 3 [K05101; EC 2.7.10.1]
142972024: neurotrophic tyrosine kinase, receptor type 3 [K05101; EC 2.7.10.1]
ret (142932820): proto-oncogene tyrosine-protein kinase Ret [K05126; EC 2.7.10.1]
grin2aa (142945134): glutamate receptor ionotropic, NMDA 2A [K05209]
grin2ca (142945190): glutamate receptor ionotropic, NMDA 2C [K05211]
142951387: glutamate receptor ionotropic, NMDA 2C [K05211]
grin2db (142969313): glutamate receptor ionotropic, NMDA 2D [K05212]
142968507: glutamate receptor ionotropic, NMDA 3B [K05214]
p2rx2 (142957656): P2X purinoceptor 2 [K05216]
p2rx3b (142949428): P2X purinoceptor 3 [K05217]
p2rx3a (142962850): P2X purinoceptor 3 [K05217]
p2rx5 (142960242): P2X purinoceptor 5 [K05219]
vegfd (142933477): vascular endothelial growth factor C/D [K05449]
vegfc (142950137): vascular endothelial growth factor C/D [K05449]
142952610: vascular endothelial growth factor C/D [K05449]
hgfb (142948001): hepatocyte growth factor [K05460]
142971246: hepatocyte growth factor [K05460]
142935192: sodium/calcium exchanger 1-like isoform X1 [K05849]
142947809: P-type Ca2+ transporter type 2B [K05850; EC 7.2.2.10]
atp2b3b (142954399): P-type Ca2+ transporter type 2B [K05850; EC 7.2.2.10]
142954682: P-type Ca2+ transporter type 2B [K05850; EC 7.2.2.10]
atp2b2 (142970372): P-type Ca2+ transporter type 2B [K05850; EC 7.2.2.10]
atp2b1a (142971101): P-type Ca2+ transporter type 2B [K05850; EC 7.2.2.10]
pln2 (142952535): phospholamban [K05852]
atp2a2b (142935304): P-type Ca2+ transporter type 2A [K05853; EC 7.2.2.10]
atp2a1 (142945004): P-type Ca2+ transporter type 2A [K05853; EC 7.2.2.10]
142949426: P-type Ca2+ transporter type 2A [K05853; EC 7.2.2.10]
atp2a1l (142951844): P-type Ca2+ transporter type 2A [K05853; EC 7.2.2.10]
atp2a3 (142959831): P-type Ca2+ transporter type 2A [K05853; EC 7.2.2.10]
142964188: P-type Ca2+ transporter type 2A [K05853; EC 7.2.2.10]
142937592: phosphatidylinositol phospholipase C, delta [K05857; EC 3.1.4.11]
plcd3a (142944685): phosphatidylinositol phospholipase C, delta [K05857; EC 3.1.4.11]
142951502: phosphatidylinositol phospholipase C, delta [K05857; EC 3.1.4.11]
plcd4a (142952699): phosphatidylinositol phospholipase C, delta [K05857; EC 3.1.4.11]
plcd4b (142964978): phosphatidylinositol phospholipase C, delta [K05857; EC 3.1.4.11]
plcb1l (142941824): phosphatidylinositol phospholipase C, beta [K05858; EC 3.1.4.11]
plcb4b (142942064): phosphatidylinositol phospholipase C, beta [K05858; EC 3.1.4.11]
plcb3 (142945980): phosphatidylinositol phospholipase C, beta [K05858; EC 3.1.4.11]
142964051: phosphatidylinositol phospholipase C, beta [K05858; EC 3.1.4.11]
plcb2 (142968367): phosphatidylinositol phospholipase C, beta [K05858; EC 3.1.4.11]
plcg2 (142931794): phosphatidylinositol phospholipase C, gamma-2 [K05859; EC 3.1.4.11]
vdac1 (142960292): voltage-dependent anion channel protein 1 [K05862]
slc25a4 (142950000): solute carrier family 25 (mitochondrial adenine nucleotide translocator), member 4/5/6/31 [K05863]
142960446: solute carrier family 25 (mitochondrial adenine nucleotide translocator), member 4/5/6/31 [K05863]
slc25a5 (142962738): solute carrier family 25 (mitochondrial adenine nucleotide translocator), member 4/5/6/31 [K05863]
142935011: calcium/calmodulin-dependent protein kinase IV [K05869; EC 2.7.11.17]
ptk2bb (142942263): focal adhesion kinase 2 [K05871; EC 2.7.10.2]
ppp3r1a (142935186): serine/threonine-protein phosphatase 2B regulatory subunit [K06268]
ppp3r1b (142949859): serine/threonine-protein phosphatase 2B regulatory subunit [K06268]
142933564: phosphorylase kinase alpha/beta subunit [K07190]
phkb (142933802): phosphorylase kinase alpha/beta subunit [K07190]
phka1a (142950758): phosphorylase kinase alpha/beta subunit [K07190]
adcy1a (142947052): adenylate cyclase 1 [K08041; EC 4.6.1.1]
142956821: adenylate cyclase 1 [K08041; EC 4.6.1.1]
142931434: adenylate cyclase 2 [K08042; EC 4.6.1.1]
adcy2a (142938147): adenylate cyclase 2 [K08042; EC 4.6.1.1]
142942402: adenylate cyclase 3 [K08043; EC 4.6.1.1]
adcy3a (142964837): adenylate cyclase 3 [K08043; EC 4.6.1.1]
adcy7 (142933826): adenylate cyclase 7 [K08047; EC 4.6.1.1]
142941888: adenylate cyclase 8 [K08048; EC 4.6.1.1]
adcy8 (142955958): adenylate cyclase 8 [K08048; EC 4.6.1.1]
camk1da (142931855): calcium/calmodulin-dependent protein kinase I [K08794; EC 2.7.11.17]
camk1db (142947632): calcium/calmodulin-dependent protein kinase I [K08794; EC 2.7.11.17]
142949860: calcium/calmodulin-dependent protein kinase I [K08794; EC 2.7.11.17]
camk1b (142954924): calcium/calmodulin-dependent protein kinase I [K08794; EC 2.7.11.17]
camk1a (142970424): calcium/calmodulin-dependent protein kinase I [K08794; EC 2.7.11.17]
tnnc2.1 (142954374): troponin C, skeletal muscle [K12042]
tnnc2.2 (142954409): troponin C, skeletal muscle [K12042]
nos1 (142964225): nitric-oxide synthase, brain [K13240; EC 1.14.13.39]
vdac3 (142957237): voltage-dependent anion channel protein 3 [K15041]
142969712: voltage-dependent anion channel protein 3 [K15041]
orai1b (142947362): calcium release-activated calcium channel protein 1 [K16056]
142964479: calcium release-activated calcium channel protein 1 [K16056]
orai2 (142959905): calcium release-activated calcium channel protein 2 [K16057]
stim1a (142959492): stromal interaction molecule 1 [K16059]
stim1b (142960296): stromal interaction molecule 1 [K16059]
tpcn1 (142957355): two pore calcium channel protein 1 [K16896]
nfatc3a (142969833): nuclear factor of activated T-cells, cytoplasmic 3 [K17333]
nfatc4 (142956571): nuclear factor of activated T-cells, cytoplasmic 4 [K17334]
stim2b (142950976): stromal interaction molecule 2 [K18196]
prkcg (142969279): classical protein kinase C gamma type [K19663; EC 2.7.11.13]
mcu (142932802): calcium uniporter protein, mitochondrial [K20858]
fgf23 (142970936): fibroblast growth factor 23 [K22428]
sln (142959320): sarcolipin [K22642]
